A KEGG organism pathway
Organism: Acuticoccus sp. I52.16.1 (Prokaryotes > Bacteria > Alphaproteobacteria > Acuticoccus)
The steps and any description are KEGG's general ones. This genome's genes are matched to them by orthology.

Interactions and regulation (reference wiring, genes placed by orthology):
MRB58_06130 [ptsI] activates MRB58_06125 [ptsH]/MRB58_13515 [ptsH] by phosphorylation.
MRB58_06125 [ptsH]/MRB58_13515 [ptsH] activates MRB58_13510 [manXa] by phosphorylation.
MRB58_13510 [manXa] is linked to D-Mannose 6-phosphate (relation type not given).
D-Mannose is linked to MRB58_13510 [manXa] (relation type not given).
Nitrogen is linked to ptsN (relation type not given).

Genes:
MRB58_06125: HPr family phosphocarrier protein [K02784]
MRB58_13515: HPr family phosphocarrier protein [K02784]
MRB58_13510: PTS sugar transporter subunit IIA [K02793; EC 2.7.1.191]
ptsN (MRB58_07850): PTS IIA-like nitrogen regulatory protein PtsN [K02806; EC 2.7.1.-]
MRB58_06130: PEP-utilizing enzyme [K08483; EC 2.7.3.9]
ptsP (MRB58_06490): phosphoenolpyruvate--protein phosphotransferase [K08484; EC 2.7.3.9]

Name of this pathway: Phosphotransferase system (PTS) - Acuticoccus sp. I52.16.1
KEGG pathway acut02060
Class: Environmental Information Processing > Membrane transport
